# Protein homeostasis > ubiquitin-proteasome system > membrane-associated protein degradation > ER-associated protein degradation (ERAD) > substrate processing > deubiquinating protease (OTU1)

Organism: Oryza sativa Kitaake
Source: MapMan bin assignment (PLAZA 5.0)

Genes assigned to this bin (1):
- OsKitaake08g230300

Identifier: 19.2.4.2.3.3
Parent bin: Protein homeostasis > ubiquitin-proteasome system > membrane-associated protein degradation > ER-associated protein degradation (ERAD) > substrate processing
